Pfuscoglaucum (Penicillium-GEMs): sphingolipid recycling and degradation (yeast)
Organism: Penicillium fuscoglaucum
4 reactions and 2 genes.
The model file names no subsystems; reactions are grouped by the subsystem or pathway that their identifiers have in BiGG, VMH, KEGG or MetaCyc, so a group may be only a fragment of its pathway.

1. no name ENZRXN3O-1008 (SPHINGANINE-1-PHOSPHATE-ALDOLASE-RXN)
   sphinganine 1-phosphate -> O-phosphoethanolamine + palmitaldehyde  (CCO-CYTOSOL)
   Genes: PfusFM041S013-3g03135

2. no name ENZRXN-20931 (RXN-13731)
   H2O + a mannosyl-inositol-phospho-alpha hydroxyphytoceramide -> phosphoinositol-beta-mannoside + H+ + a (2'R)-2'-hydroxy-phytoceramide  (CCO-CYTOSOL)
   Genes: PfusFM041S025-1g05086

3. no name ENZRXN-20930 (RXN-13730)
   H2O + an inositol-phospho-alpha hydroxyphytoceramide -> 1D-myo-inositol 1-monophosphate + H+ + a (2'R)-2'-hydroxy-phytoceramide  (CCO-CYTOSOL)
   Genes: PfusFM041S025-1g05086

4. no name ENZRXN-20932 (RXN-13732)
   a mannosyl-diphosphoinositol-alpha hydroxyphytoceramide + H2O -> a (2'R)-2'-hydroxy-phytoceramide + phosphoinositol-beta-mannoside-phosphoinositol  (CCO-CYTOSOL)
   Genes: PfusFM041S025-1g05086

Genes: PfusFM041S013-3g03135, PfusFM041S025-1g05086